A KEGG organism pathway
Organism: Gardnerella swidsinskii (Prokaryotes > Bacteria > Actinomycetota > Gardnerella)
Projected from a reference pathway through KEGG orthologs, so not all of it need apply to this organism.

[Genes]
rpsA (K9E37_06125): 30S ribosomal protein S1 [K02945]
rpsB (K9E37_00710): 30S ribosomal protein S2 [K02967]
rpsC (K9E37_04430): 30S ribosomal protein S3 [K02982]
rpsD (K9E37_04955): 30S ribosomal protein S4 [K02986]
rpsE (K9E37_04485): 30S ribosomal protein S5 [K02988]
rpsF (K9E37_04680): 30S ribosomal protein S6 [K02990]
rpsG (K9E37_01915): 30S ribosomal protein S7 [K02992]
rpsH (K9E37_04470): 30S ribosomal protein S8 [K02994]
rpsI (K9E37_04385): 30S ribosomal protein S9 [K02996]
rpsJ (K9E37_04395): 30S ribosomal protein S10 [K02946]
rpsK (K9E37_04525): 30S ribosomal protein S11 [K02948]
rpsL (K9E37_01920): 30S ribosomal protein S12 [K02950]
rpsM (K9E37_04520): 30S ribosomal protein S13 [K02952]
K9E37_04465: type Z 30S ribosomal protein S14 [K02954]
rpsO (K9E37_04180): 30S ribosomal protein S15 [K02956]
rpsP (K9E37_04760): 30S ribosomal protein S16 [K02959]
rpsQ (K9E37_04445): 30S ribosomal protein S17 [K02961]
rpsR (K9E37_04690): 30S ribosomal protein S18 [K02963]
rpsS (K9E37_04420): 30S ribosomal protein S19 [K02965]
rpsT (K9E37_00920): 30S ribosomal protein S20 [K02968]
rplA (K9E37_02450): 50S ribosomal protein L1 [K02863]
rplB (K9E37_04415): 50S ribosomal protein L2 [K02886]
rplC (K9E37_04400): 50S ribosomal protein L3 [K02906]
rplD (K9E37_04405): 50S ribosomal protein L4 [K02926]
rplE (K9E37_04460): 50S ribosomal protein L5 [K02931]
rplF (K9E37_04475): 50S ribosomal protein L6 [K02933]
rplL (K9E37_04255): 50S ribosomal protein L7/L12 [K02935]
rplI (K9E37_04695): 50S ribosomal protein L9 [K02939]
rplJ (K9E37_04250): 50S ribosomal protein L10 [K02864]
rplK (K9E37_02455): 50S ribosomal protein L11 [K02867]
rplM (K9E37_04380): 50S ribosomal protein L13 [K02871]
rplN (K9E37_04450): 50S ribosomal protein L14 [K02874]
rplO (K9E37_04495): 50S ribosomal protein L15 [K02876]
rplP (K9E37_04435): 50S ribosomal protein L16 [K02878]
rplQ (K9E37_04535): 50S ribosomal protein L17 [K02879]
rplR (K9E37_04480): 50S ribosomal protein L18 [K02881]
rplS (K9E37_04860): 50S ribosomal protein L19 [K02884]
rplT (K9E37_05495): 50S ribosomal protein L20 [K02887]
rplU (K9E37_02525): 50S ribosomal protein L21 [K02888]
rplV (K9E37_04425): 50S ribosomal protein L22 [K02890]
rplW (K9E37_04410): 50S ribosomal protein L23 [K02892]
rplX (K9E37_04455): 50S ribosomal protein L24 [K02895]
K9E37_00950: 50S ribosomal protein L25/general stress protein Ctc [K02897]
rpmA (K9E37_02520): 50S ribosomal protein L27 [K02899]
rpmB (K9E37_04715): 50S ribosomal protein L28 [K02902]
rpmC (K9E37_04440): 50S ribosomal protein L29 [K02904]
rpmD (K9E37_04490): 50S ribosomal protein L30 [K02907]
rpmE (K9E37_01785): 50S ribosomal protein L31 [K02909]
rpmF (K9E37_04805): 50S ribosomal protein L32 [K02911]
rpmG (K9E37_04320): 50S ribosomal protein L33 [K02913]
rpmH (K9E37_03360): 50S ribosomal protein L34 [K02914]
rpmI (K9E37_05490): 50S ribosomal protein L35 [K02916]
rpmJ (K9E37_04515): 50S ribosomal protein L36 [K02919]

This pathway is Ribosome - Gardnerella swidsinskii.
KEGG pathway gsw03010
Class: Genetic Information Processing > Translation
